Isopentenyl diphosphate biosynthesis via mevalonate pathway in Halcyon senegalensis

Class: Isoprenoid biosynthesis. Proteins placed by automatic annotation (unreviewed entries).

Sub-pathway: isopentenyl diphosphate from (R)-mevalonate
Step 1 of 3: mevalonate kinase (EC 2.7.1.36). Genes: Mvk (HALSEN_R01612, A0A851YSC7)
  (R)-mevalonate + ATP = (R)-5-phosphomevalonate + ADP + H(+) [RHEA:17065]

Not placed at a step:
Other members. Genes: Pmvk (HALSEN_R10914, A0A851ZCK3)
